# RNA processing > RNA 3'-end processing > mRNA polyadenylation > Cleavage and Polyadenylation Specificity Factor (CPSF) complex > phosphatase component Ssu72

Organism: Trifolium pratense
Source: MapMan bin assignment (PLAZA 5.0)

Genes assigned to this bin (1):
- TPR.G14843

Identifier: 16.3.1.2.10
Parent bin: RNA processing > RNA 3'-end processing > mRNA polyadenylation > Cleavage and Polyadenylation Specificity Factor (CPSF) complex
